A KEGG organism pathway
Organism: Aspergillus nidulans (Eukaryotes > Fungi > Ascomycetes > Eurotiomycetes)
The steps and any description are KEGG's general ones. This genome's genes are matched to them by orthology.

## Genes
ANIA_02000: ubiquitin [K08770]
ANIA_04872: ubiquitin-ribosomal 40S subunit protein S31 fusion protein [K02977]
ANIA_10266: E1 ubiquitin-activating protein UBA1 [K03178; EC 6.2.1.45]
ANIA_02298: E1 ubiquitin-activating protein AOS1 [K10684; EC 6.2.1.45]
ANIA_02450: E1 ubiquitin-activating protein UBA2 [K10685; EC 6.2.1.45]
ANIA_02416: NEDD8-activating protein UBA3 [K10686; EC 6.2.1.64]
ANIA_05495: hypothetical protein [K06688; EC 2.3.2.23]
ANIA_02761: ubiquitin-conjugating enzyme [K06689; EC 2.3.2.23]
ANIA_05351: hypothetical protein [K10575; EC 2.3.2.23]
ANIA_08258: E2 ubiquitin-conjugating protein UBC7 [K04555; EC 2.3.2.23]
ANIA_01761: E2 ubiquitin-conjugating protein UBC8 [K10576; EC 2.3.2.23]
ANIA_04399: E2 SUMO-conjugating protein UBC9 [K10577]
ANIA_07338: hypothetical protein [K10578; EC 2.3.2.23]
ANIA_10874: hypothetical protein [K04554; EC 2.3.2.23]
ANIA_02212: E2 ubiquitin-conjugating protein UBC1 [K04649; EC 2.3.2.23]
ANIA_08702: E2 ubiquitin-conjugating protein UBC13 [K10580; EC 2.3.2.23]
ANIA_03136: hypothetical protein [K10581; EC 2.3.2.24]
ANIA_00226: hypothetical protein [K02207; EC 2.3.2.23]
ANIA_01159: hypothetical protein [K10583; EC 2.3.2.23]
ANIA_02413: hypothetical protein [K10688; EC 2.3.2.23, 2.3.2.25]
ANIA_07577: hypothetical protein [K10585; EC 2.3.2.23]
ANIA_03999: ubiquitin-ubiquitin ligase HUL5 [K10589; EC 2.3.2.26]
ANIA_01746: protein hulC [K10590; EC 2.3.2.26]
ANIA_01339: NEDD4 family E3 ubiquitin-protein ligase [K10591; EC 2.3.2.26]
ANIA_01966: E3 ubiquitin-protein ligase TOM1 [K10592; EC 2.3.2.26]
ANIA_10556: ubiquitin-ubiquitin ligase UFD2 [K10597; EC 2.3.2.27]
ANIA_05906: hypothetical protein [K09561; EC 2.3.2.27]
ANIA_06894: peptidylprolyl isomerase cyp9 [K10598; EC 5.2.1.8]
ANIA_06906: E3 ubiquitin-protein ligase PRP19 [K10599; EC 2.3.2.27]
ANIA_01488: E3 ubiquitin-protein ligase HRD1 [K10601; EC 2.3.2.27]
ANIA_08844: SCF ubiquitin ligase complex subunit rbxA [K03868; EC 2.3.2.32]
ANIA_01019: cullin CDC53 [K03347]
ANIA_02302: SCF ubiquitin ligase subunit SKP1 [K03094]
ANIA_02861: hypothetical protein [K03362]
ANIA_05593: protein fbx23 [K03362]
ANIA_05517: protein fbxB [K03361]
ANIA_06217: hypothetical protein [K03361]
ANIA_06359: protein sconB [K10259]
ANIA_03939: cullin culC [K03869]
ANIA_00596: protein ddbA [K10610]
ANIA_05235: hypothetical protein [K10570]
ANIA_10394: hypothetical protein [K03358]
ANIA_10258: hypothetical protein [K03349]
ANIA_00814: protein cdc20 [K03363]
ANIA_02965: protein cdhA [K03364]
ANIA_02772: ANAPC1 domain-containing protein bimE [K03348]
ANIA_06138: protein bimA [K03350]
ANIA_00905: hypothetical protein [K03351]
ANIA_04735: hypothetical protein [K03352]
ANIA_08002: anaphase promoting complex subunit CDC16 [K03353]
ANIA_08013: anaphase promoting complex subunit CDC23 [K03355]
ANIA_00911: anaphase promoting complex subunit DOC1 [K03357]

The pathway described above: Ubiquitin mediated proteolysis - Aspergillus nidulans
KEGG pathway ani04120
Class: Genetic Information Processing > Folding, sorting and degradation

Protein ubiquitination plays an important role in eukaryotic cellular processes. It mainly functions as a signal for 26S proteasome dependent protein degradation. The addition of ubiquitin to proteins being degraded is performed by a reaction cascade consisting of three enzymes, named E1 (ubiquitin activating enzyme), E2 (ubiquitin conjugating enzyme), and E3 (ubiquitin ligase). Each E3 has specificity to its substrate, or proteins to be targeted by ubiquitination. Many E3s are discovered in eukaryotes and they are classified into four types: HECT type, U-box type, single RING-finger type, and multi-subunit RING-finger type. Multi-subunit RING-finger E3s are exemplified by cullin-Rbx E3s and APC/C. They consist of a RING-finger-containing subunit (RBX1 or RBX2) that functions to bind E2s, a scaffold-like cullin molecule, adaptor proteins, and a target recognizing subunit that binds substrates.
